Inositol phosphate metabolism in Halobacillus sp. BAB-2008
Subsystem of Halobacillus_sp_CORRECTED (javiersolerasanchez/TFG_MicrobialCommunity), a genome-scale metabolic model of Halobacillus sp. BAB-2008. It holds 4 reactions and 2 genes.
The model file names no subsystems; reactions are grouped by the subsystem or pathway that their identifiers have in BiGG, VMH, KEGG or MetaCyc, so a group may be only a fragment of its pathway.

1. myo-Inositol 1-phosphate phosphahydrolase (rxn00881_c0), EC 3.1.3.25
   H2O + Inositol 1-phosphate => Phosphate + H+ + L-Inositol  (cytosol_0)
   Genes: fig|1246484.3.peg.3374

2. 2,4,6/3,5-Pentahydroxycyclohexanone hydro-lyase (rxn02007_c0), EC 4.2.1.44
   2-Inosose => H2O + DKDI  (cytosol_0)
   Genes: fig|1246484.3.peg.527

3. Reaction Added from: gene association: original name:ATP:1D-myo-inositol 1,3,4,5,6-pentakisphosphate 2-phosphotransferase added from:Halobacillus_sp__BAB-2008_SEED_model (rxn03519), EC 2.7.1.158
   ADP [cytosol_0] + Phytate [cytosol] <=> ATP [cytosol_0] + Inositol 1,3,4,5,6-pentakisphosphate [cytosol]

4. myo-Inositol 4-phosphate phosphahydrolase (rxn00882_c0), EC 3.1.3.25
   H2O + Inositol 4-phosphate => Phosphate + H+ + L-Inositol  (cytosol_0)
   Genes: fig|1246484.3.peg.3374

Genes: fig|1246484.3.peg.3374, fig|1246484.3.peg.527